KBase model GCF_000970025.1: Terpenoid backbone biosynthesis
Organism: Methanosarcina barkeri MS
10 reactions and 5 genes.
The model file names no subsystems; reactions are grouped by the subsystem or pathway that their identifiers have in BiGG, VMH, KEGG or MetaCyc, so a group may be only a fragment of its pathway.

1. (R)-Mevalonate:NADP+ oxidoreductase (CoA acylating) (rxn01501_c0), EC 1.1.1.34
   2 NADPH + 2 H+ + HMG-CoA => 2 NADP + CoA + Mevalonic acid  (cytosol)
   KEGG R02082

2. ATP:(R)-mevalonate 5-phosphotransferase (rxn01607_c0), EC 2.7.1.36
   ATP + Mevalonic acid <=> ADP + H+ + 5-phosphomevalonate  (cytosol)
   Genes: MSBRM_RS02560
   KEGG R02245

3. ATP:(R)-5-phosphomevalonate phosphotransferase (rxn02322_c0), EC 2.7.4.2
   ATP + H+ + 5-phosphomevalonate => ADP + 5-diphosphomevalonate  (cytosol)
   KEGG R03245

4. ATP:(R)-5-diphosphomevalonate carboxy-lyase (adding ATP; isopentenyl-diphosphate-forming) (rxn00829_c0), EC 4.1.1.33
   ATP + 5-diphosphomevalonate => ADP + Phosphate + CO2 + Isopentenyldiphosphate  (cytosol)
   KEGG R01121

5. trans,trans-Farnesyl-diphosphate:isopentenyl-diphosphate farnesyltranstransferase (rxn01486_c0), EC 2.5.1.29
   Isopentenyldiphosphate + Farnesyldiphosphate => PPi + H+ + Geranylgeranyl diphosphate  (cytosol)
   Genes: MSBRM_RS02580
   KEGG R02061

6. Isopentenyl-diphosphate delta3-delta2-isomerase (rxn00830_c0), EC 5.3.3.2
   Isopentenyldiphosphate <=> DMAPP  (cytosol)
   Genes: fni [MSBRM_RS02570]
   KEGG R01123

7. Dimethylallyl-diphosphate:isopentenyl-diphosphate (rxn01213_c0), EC 2.5.1.1
   Isopentenyldiphosphate + DMAPP => PPi + H+ + Geranyldiphosphate  (cytosol)
   Genes: MSBRM_RS02580
   KEGG R01658

8. Geranyl-diphosphate:isopentenyl-diphosphate geranyltrans-transferase (rxn01466_c0), EC 2.5.1.10
   Isopentenyldiphosphate + Geranyldiphosphate => PPi + H+ + Farnesyldiphosphate  (cytosol)
   Genes: MSBRM_RS02580
   KEGG R02003

9. Undecaprenyl diphosphate synthase (rxn09345_c0), EC 2.5.1.31
   8 Isopentenyldiphosphate + Farnesyldiphosphate <=> 8 PPi + 8 H+ + Bactoprenyl diphosphate  (cytosol)
   Genes: MSBRM_RS17615 and MSBRM_RS07845

10. (2E,6E)-farnesyl-diphosphate:isopentenyl-diphosphate farnesyltranstransferase (adding 3 isopentenyl units) (rxn13477_c0), EC 2.5.1.83
   3 Isopentenyldiphosphate + Farnesyldiphosphate => 3 PPi + 3 H+ + all-trans-Hexaprenyl diphosphate  (cytosol)
   KEGG R09245

Genes: MSBRM_RS02580, fni, MSBRM_RS02560, MSBRM_RS17615, MSBRM_RS07845